Cell cycle organisation > DNA replication > elongation > DNA polymerase alpha complex
Daucus carota, MapMan bin assignment (PLAZA 5.0)

Identifier: 13.2.3.1
Parent bin: Cell cycle organisation > DNA replication > elongation
Child terms with annotated genes: Cell cycle organisation > DNA replication > elongation > DNA polymerase alpha complex > catalytic component POLA1 (1); Cell cycle organisation > DNA replication > elongation > DNA polymerase alpha complex > replication fork tethering component POLA2 (2); Cell cycle organisation > DNA replication > elongation > DNA polymerase alpha complex > primase component POLA3 (1); Cell cycle organisation > DNA replication > elongation > DNA polymerase alpha complex > primase component POLA4 (2)

Cell cycle organisation > DNA replication > elongation > DNA polymerase alpha complex > catalytic component POLA1 (1):
DCAR_025744

Cell cycle organisation > DNA replication > elongation > DNA polymerase alpha complex > replication fork tethering component POLA2 (2):
- DCAR_024084
- DCAR_013710

Cell cycle organisation > DNA replication > elongation > DNA polymerase alpha complex > primase component POLA3 (1):
DCAR_024669

Cell cycle organisation > DNA replication > elongation > DNA polymerase alpha complex > primase component POLA4 (2):
- DCAR_006321
- DCAR_029884
